# Ligilactobacillus salivarius BCRC 12574

Carbohydrate-active enzymes of this genome, by CAZy family (locus or protein name [GenBank protein]).
Taxonomy ID: 1624
Lineage: cellular organisms; Bacteria; Bacillati; Bacillota; Bacilli; Lactobacillales; Lactobacillaceae; Ligilactobacillus
Glycoside Hydrolases (GH) in 18 proteins; GlycosylTransferases (GT) in 32 proteins; Carbohydrate Esterases (CE) in 1 proteins; Carbohydrate-Binding Modules (CBM) in 11 proteins

GH1 (1): CR249_09285 [ATP36446.1]
GH2 (1): CR249_02020 [ATP35080.1]
GH13 (2): CR249_05985 [ATP35793.1]; CR249_04905 (TreC) [ATP35595.1]
GH25 (2): CR249_00160 [ATP34768.1]; CR249_00110 [ATP34759.1]
GH25+CBM50 (1): CR249_10370 [ATP36636.1]
GH32 (1): CR249_03305 [ATP35313.1]
GH36 (2): CR249_07340 [ATP36041.1]; CR249_01990 [ATP35075.1]
GH65 (1): CR249_06035 [ATP35801.1]
GH73 (2): CR249_04755 [ATP35566.1]; CR249_05885 [ATP35774.1]
GH126 (1): CR249_07300 [ATP36033.1]
GHnc (1): CR249_00170 [ATP34770.1]
GT1 (2): CR249_04650 (fragment) [ATP35546.1]; CR249_04655 (fragment) [ATP35547.1]
GT2 (10): CR249_04595 [ATP35536.1]; CR249_02835 [ATP35222.1]; CR249_04670 [ATP35550.1]; CR249_03275 [ATP35307.1]; CR249_08625 [ATP36319.1]; CR249_07315 [ATP36036.1]; CR249_07805 [ATP36167.1]; CR249_03610 [ATP35364.1]; CR249_04665 [ATP35549.1]; CR249_04785 [ATP35572.1]
GT4 (3): CR249_01955 [ATP35069.1]; CR249_04765 [ATP35568.1]; CR249_01950 [ATP35068.1]
GT5 (1): CR249_05975 [ATP35791.1]
GT14 (2): CR249_04645 (fragment) [ATP35545.1]; CR249_04760 [ATP35567.1]
GT26 (1): CR249_06160 [ATP35819.1]
GT28 (1): CR249_07160 (MurG) [ATP36006.1]
GT32 (1): CR249_08630 [ATP36320.1]
GT35 (1): CR249_05980 [ATP35792.1]
GT51 (2): CR249_01360 [ATP34996.1]; CR249_07620 [ATP36093.1]
GT111 (1): CR249_04590 [ATP35535.1]
GT113 (2): CR249_04770 [ATP35569.1]; CR249_08635 [ATP36321.1]
GT119 (2): CR249_08825 [ATP36357.1]; CR249_00610 [ATP34851.1]
GT125 (2): CR249_02860 [ATP35227.1]; CR249_04775 [ATP35570.1]
GTnc (1): CR249_04675 [ATP35551.1]
CE9 (1): CR249_05115 (NagA) [ATP35634.1]
CBM34+GH13 (2): CR249_05955 [ATP35787.1]; CR249_03295 [ATP35311.1]
CBM48+GH13 (1): CR249_05960 [ATP35788.1]
CBM50 (6): CR249_05485 [ATP35706.1]; CR249_07830 [ATP36172.1]; CR249_06100 [ATP35814.1]; CR249_02030 [ATP35082.1]; CR249_07235 [ATP36020.1]; CR249_07245 [ATP36022.1]
CBM50+CBM50+CBM50 (1): CR249_03170 [ATP35286.1]